Pathway: Pathogenic Escherichia coli infection - Citrobacter koseri
KEGG pathway cko05130
Organism: Citrobacter koseri (Prokaryotes > Bacteria > Enterobacteria > Citrobacter)
Projected from a reference pathway through KEGG orthologs, so not all of it need apply to this organism.
Class: Human Diseases > Infectious disease: bacterial

## Genes
* CKO_00435: hypothetical protein [K00134; EC 1.2.1.12]
* CKO_01450: hypothetical protein [K00134; EC 1.2.1.12]
* CKO_01800: hypothetical protein [K00134; EC 1.2.1.12]
